Organism: Burkholderia thailandensis E264. Proteins placed by automatic annotation (unreviewed entries).

Sub-pathway: isocitrate from oxaloacetate
Step 1 of 2: citrate synthase (unknown stereospecificity) (EC 2.3.3.16); citrate (Si)-synthase (EC 2.3.3.1). Genes: gltA (BTH_II0665, Q2T7I5)
  oxaloacetate + acetyl-CoA + H2O = citrate + CoA + H(+) [RHEA:16845]
Step 1 of 2: citrate synthase (unknown stereospecificity) (EC 2.3.3.16); citrate (Si)-synthase (EC 2.3.3.1); 2-methylcitrate synthase (EC 2.3.3.5). Genes: BTH_II2188 (Q2T373)
  oxaloacetate + acetyl-CoA + H2O = citrate + CoA + H(+) [RHEA:16845]
  propanoyl-CoA + oxaloacetate + H2O = (2S,3S)-2-methylcitrate + CoA + H(+) [RHEA:23780]
Step 2 of 2: aconitate hydratase (EC 4.2.1.3); 2-methylisocitrate dehydratase (EC 4.2.1.99). Genes: acnA (BTH_II0654, Q2T7J6)
  citrate = D-threo-isocitrate [RHEA:10336]
  (2S,3R)-3-hydroxybutane-1,2,3-tricarboxylate = 2-methyl-cis-aconitate + H2O [RHEA:17941]

Sub-pathway: succinate from succinyl-CoA (ligase route)
Step 1 of 1: succinate--CoA ligase (ADP-forming) (EC 6.2.1.5); succinate--CoA ligase (GDP-forming) (EC 6.2.1.4). Genes: sucD (BTH_I0647, Q2T0U6)
  succinate + ATP + CoA = succinyl-CoA + ADP + phosphate [RHEA:17661]
  GTP + succinate + CoA = succinyl-CoA + GDP + phosphate [RHEA:22120]

Sub-pathway: fumarate from succinate (eukaryal route)
Step 1 of 1: succinate dehydrogenase (EC 1.3.5.1). Genes: sdhA (BTH_II0662, Q2T7I8)
  a quinone + succinate = fumarate + a quinol [RHEA:40523]

Sub-pathway: (S)-malate from fumarate
Step 1 of 1: fumarate hydratase (EC 4.2.1.2). Genes: fumC (BTH_I1685, Q2SXX7)
  (S)-malate = fumarate + H2O [RHEA:12460]

Not placed at a step:
Other members. Genes: BTH_II0661 (Q2T7I9)

Pathway: tricarboxylic acid cycle (carbohydrate metabolism) in Burkholderia thailandensis E264.
